RNA processing > RNA homeostasis > mRNA stress granule formation > regulatory factor (RBP45/47)
Zea mays, MapMan bin assignment (MapMan store resource 537)

Identifier: 16.4.9.5
Parent bin: RNA processing > RNA homeostasis > mRNA stress granule formation

Genes assigned to this bin (16):
- LOC100191587 (Polyadenylate-binding protein RBP47B)
- LOC100273450 (uncharacterized LOC100273450)
- Zm00001d018546
- LOC100278143 (uncharacterized LOC100278143)
- LOC103628560 (polyadenylate-binding protein RBP47A)
- LOC103635313 (uncharacterized LOC103635313)
- LOC100193230 (uncharacterized LOC100193230)
- LOC100193409 (uncharacterized LOC100193409)
- LOC100191611 (uncharacterized LOC100191611)
- LOC100274401 (Polyadenylate-binding protein RBP45C)
- LOC100304387 (uncharacterized LOC100304387)
- LOC100382091 (Polyadenylate-binding protein RBP45C)
- LOC100193183 (uncharacterized LOC100193183)
- LOC103653663 (polyadenylate-binding protein RBP47)
- LOC100284282 (nucleic acid binding protein)
- LOC100382170 (Polyadenylate-binding protein RBP45C)
